Nicotinate and nicotinamide metabolism - Coccidioides immitis
KEGG pathway cim00760
Organism: Coccidioides immitis (Eukaryotes > Fungi > Ascomycetes > Eurotiomycetes)
The steps and any description are KEGG's general ones. This genome's genes are matched to them by orthology.
Class: Metabolism > Metabolism of cofactors and vitamins

[NAD biosynthesis, aspartate => quinolinate => NAD (module M00115, partly present)]
(1) L-Aspartate => Iminoaspartate. Reaction R00481 or R07410 or R07407. No gene is listed for this step.
(2) Iminoaspartate => Quinolinate. Reaction R04292. No gene is listed for this step.
(3) Quinolinate => Nicotinate D-ribonucleotide. Nicotinate D-ribonucleotide + Diphosphate + CO2 <=> Quinolinate + 5-Phospho-alpha-D-ribose 1-diphosphate (R03348, EC 2.4.2.19). Catalysed by nicotinate-nucleotide pyrophosphorylase (carboxylating): CIMG_02065.
(4) Nicotinate D-ribonucleotide <=> Deamino-NAD+. ATP + Nicotinate D-ribonucleotide <=> Diphosphate + Deamino-NAD+ (R03005, EC 2.7.7.1, 2.7.7.18). Catalysed by nicotinamide mononucleotide adenylyltransferase: CIMG_01346; nicotinamide-nucleotide adenylyltransferase: CIMG_04067.
(5) Deamino-NAD+ => NAD+. ATP + Deamino-NAD+ + L-Glutamine + H2O <=> AMP + Diphosphate + NAD+ + L-Glutamate (R00257, EC 6.3.5.1). Catalysed by NAD+ synthase (glutamine-hydrolysing): CIMG_03037.

[Further reactions]
* Succinate semialdehyde => Succinate. Succinate semialdehyde + NAD+ + H2O <=> Succinate + NADH + H+ (R00713, EC 1.2.1.16). Catalysed by succinate-semialdehyde dehydrogenase / glutarate-semialdehyde dehydrogenase: CIMG_04649, CIMG_08822.
* Succinate semialdehyde => Succinate. Succinate semialdehyde + NADP+ + H2O <=> Succinate + NADPH + H+ (R00714, EC 1.2.1.16, 1.2.1.79). Catalysed by succinate-semialdehyde dehydrogenase / glutarate-semialdehyde dehydrogenase: CIMG_04649, CIMG_08822.
* Nicotinate D-ribonucleotide <=> Nicotinate. Nicotinate D-ribonucleotide + Diphosphate + ADP + Orthophosphate <=> Nicotinate + 5-Phospho-alpha-D-ribose 1-diphosphate + ATP + H2O + H+ (R01724, EC 6.3.4.21). Catalysed by nicotinate phosphoribosyltransferase: CIMG_08086.
* Nicotinate D-ribonucleotide => Nicotinate D-ribonucleoside. Nicotinate D-ribonucleotide + H2O <=> Nicotinate D-ribonucleoside + Orthophosphate (R03346, EC 3.1.3.-). Catalysed by IMP and pyridine-specific 5'-nucleotidase: CIMG_08882; pyrimidine and pyridine-specific 5'-nucleotidase: CIMG_05027.
* Nicotinate D-ribonucleoside <=> Nicotinate. Nicotinate D-ribonucleoside + Orthophosphate <=> Nicotinate + alpha-D-Ribose 1-phosphate + H+ (R02295, EC 2.4.2.1). Catalysed by purine-nucleoside phosphorylase: CIMG_02566.
* Nicotinate D-ribonucleoside => Nicotinate D-ribonucleotide. Nicotinate D-ribonucleotide + ADP <=> Nicotinate D-ribonucleoside + ATP (R03347, EC 2.7.1.173). Catalysed by nicotinamide/nicotinate riboside kinase: CIMG_01490.
* Nicotinate D-ribonucleoside => Nicotinate. Nicotinate D-ribonucleoside + H2O <=> Nicotinate + D-Ribose (R10046, EC 3.2.2.3). Catalysed by uridine nucleosidase: CIMG_03920.
* Deamino-NAD+ => Nicotinate D-ribonucleotide. Deamino-NAD+ + H2O <=> AMP + Nicotinate D-ribonucleotide (R03004, EC 3.6.1.22). Catalysed by NAD+ diphosphatase: CIMG_06522.
* NAD+ => Nicotinamide D-ribonucleotide. NAD+ + H2O <=> AMP + Nicotinamide D-ribonucleotide (R00103, EC 3.6.1.22). Catalysed by NAD+ diphosphatase: CIMG_06522.
* Nicotinamide D-ribonucleotide <=> NAD+. ATP + Nicotinamide D-ribonucleotide <=> Diphosphate + NAD+ (R00137, EC 2.7.7.1, 2.7.7.18). Catalysed by nicotinamide mononucleotide adenylyltransferase: CIMG_01346; nicotinamide-nucleotide adenylyltransferase: CIMG_04067.
* NAD+ => NADP+. ATP + NAD+ <=> ADP + NADP+ (R00104, EC 2.7.1.23). Catalysed by NAD+ kinase: CIMG_09288, CIMG_00170.
* NAD+ => Nicotinamide. NAD+ + Histone N6-acetyl-L-lysine + H2O <=> Nicotinamide + Histone-L-lysine + O-Acetyl-ADP-ribose + H+ (R10633, EC 2.3.1.286). Catalysed by NAD-dependent protein deacetylase SIR2: CIMG_00999, CIMG_01641, CIMG_08957; NAD-dependent protein deacetylase/lipoamidase sirtuin 4: CIMG_04717; NAD-dependent protein deacetylase sirtuin 5: CIMG_01201.
* NAD+ => Nicotinamide. NAD+ + Protein N6-acetyl-L-lysine + H2O <=> Nicotinamide + Protein lysine + O-Acetyl-ADP-ribose + H+ (R10634, EC 2.3.1.286). Catalysed by NAD-dependent protein deacetylase SIR2: CIMG_00999, CIMG_01641, CIMG_08957; NAD-dependent protein deacetylase/lipoamidase sirtuin 4: CIMG_04717; NAD-dependent protein deacetylase sirtuin 5: CIMG_01201.
* NAD+ <=> NADP+. NADPH + NAD+ + H+ <=> NADP+ + NADH + H+ (R13176, EC 7.1.1.1). Catalysed by proton-translocating NAD(P)+ transhydrogenase: CIMG_07049.
* Nicotinamide D-ribonucleotide => Nicotinamide-beta-riboside. Nicotinamide D-ribonucleotide + H2O <=> Nicotinamide-beta-riboside + Orthophosphate (R02323, EC 3.1.3.-). Catalysed by IMP and pyridine-specific 5'-nucleotidase: CIMG_08882; pyrimidine and pyridine-specific 5'-nucleotidase: CIMG_05027.
* Nicotinamide-beta-riboside => Nicotinamide. Nicotinamide-beta-riboside + H2O <=> Nicotinamide + D-Ribose (R01273, EC 3.2.2.3). Catalysed by uridine nucleosidase: CIMG_03920.
* Nicotinamide-beta-riboside <=> Nicotinamide. Nicotinamide-beta-riboside + Orthophosphate <=> Nicotinamide + alpha-D-Ribose 1-phosphate (R02294, EC 2.4.2.1). Catalysed by purine-nucleoside phosphorylase: CIMG_02566.
* Nicotinamide-beta-riboside => Nicotinamide D-ribonucleotide. ATP + Nicotinamide-beta-riboside <=> ADP + Nicotinamide D-ribonucleotide (R02324, EC 2.7.1.22). Catalysed by nicotinamide/nicotinate riboside kinase: CIMG_01490.
